L-valine biosynthesis in Marchantia polymorpha subsp. ruderalis

Class: Amino-acid biosynthesis. Proteins placed by automatic annotation (unreviewed entries).

Sub-pathway: L-valine from pyruvate
Step 1 of 4: acetolactate synthase (EC 2.2.1.6). Genes: AXG93_2116s1050 (A0A176VMF7)
  2 pyruvate + H(+) = (2S)-2-acetolactate + CO2 [RHEA:25249]
Step 2 of 4: ketol-acid reductoisomerase (NADP(+)) (EC 1.1.1.86); ketol-acid reductoisomerase [NAD(P)(+)] (EC 1.1.1.383). Genes: AXG93_154s1660 (A0A176VK22)
  (2R)-2,3-dihydroxy-3-methylbutanoate + NADP(+) = (2S)-2-acetolactate + NADPH + H(+) [RHEA:22068]
  (2R,3R)-2,3-dihydroxy-3-methylpentanoate + NADP(+) = (S)-2-ethyl-2-hydroxy-3-oxobutanoate + NADPH + H(+) [RHEA:13493]
Step 3 of 4: dihydroxy-acid dehydratase (EC 4.2.1.9). Genes: AXG93_2482s1050 (A0A176VD05)
  (2R,3R)-2,3-dihydroxy-3-methylpentanoate = (S)-3-methyl-2-oxopentanoate + H2O [RHEA:27694]
  (2R)-2,3-dihydroxy-3-methylbutanoate = 3-methyl-2-oxobutanoate + H2O [RHEA:24809]

Not placed at a step:
Other members. Genes: AXG93_1335s1440 (A0A176W859)
